MapMan bin: Cell cycle organisation > DNA replication > endoreduplication > somatic DNA topoisomerase VI complex > subunit TOP6A
Species: Citrus clementina
Database: MapMan bin assignment (PLAZA 5.0)
Identifier: 13.2.6.1.1
Parent bin: Cell cycle organisation > DNA replication > endoreduplication > somatic DNA topoisomerase VI complex

Genes assigned to this bin (1):
- LOC18038910 (DNA topoisomerase 6 subunit A)
